Isopentenyl diphosphate biosynthesis via DXP pathway in Anaerospora hongkongensis

Class: Isoprenoid biosynthesis. Proteins placed by automatic annotation (unreviewed entries).

Sub-pathway: isopentenyl diphosphate from 1-deoxy-D-xylulose 5-phosphate
Step 1 of 6: 1-deoxy-D-xylulose-5-phosphate reductoisomerase (EC 1.1.1.267). Genes: dxr (EV210_101318, A0A4R1Q2S5)
  2-C-methyl-D-erythritol 4-phosphate + NADP(+) = 1-deoxy-D-xylulose 5-phosphate + NADPH + H(+) [RHEA:13717]
Step 3 of 6: 4-(cytidine 5'-diphospho)-2-C-methyl-D-erythritol kinase (EC 2.7.1.148). Genes: ispE (EV210_11850, A0A4R1PPC9)
  4-CDP-2-C-methyl-D-erythritol + ATP = 4-CDP-2-C-methyl-D-erythritol 2-phosphate + ADP + H(+) [RHEA:18437]
Step 4 of 6: 2-C-methyl-D-erythritol 2,4-cyclodiphosphate synthase (EC 4.6.1.12); 2-C-methyl-D-erythritol 4-phosphate cytidylyltransferase (EC 2.7.7.60). Genes: ispDF (EV210_12217, A0A4V2Q7L8)
  4-CDP-2-C-methyl-D-erythritol 2-phosphate = 2-C-methyl-D-erythritol 2,4-cyclic diphosphate + CMP [RHEA:23864]
  2-C-methyl-D-erythritol 4-phosphate + CTP + H(+) = 4-CDP-2-C-methyl-D-erythritol + diphosphate [RHEA:13429]
Step 5 of 6: (E)-4-hydroxy-3-methylbut-2-enyl-diphosphate synthase (flavodoxin) (EC 1.17.7.3). Genes: ispG (EV210_101316, A0A4R1QAZ6)
  (2E)-4-hydroxy-3-methylbut-2-enyl diphosphate + oxidized [flavodoxin] + H2O + 2 H(+) = 2-C-methyl-D-erythritol 2,4-cyclic diphosphate + reduced [flavodoxin] [RHEA:43604]
Step 6 of 6: 4-hydroxy-3-methylbut-2-enyl diphosphate reductase (EC 1.17.7.4). Genes: ispH (EV210_101250, A0A4R1Q244)
  isopentenyl diphosphate + 2 oxidized [2Fe-2S]-[ferredoxin] + H2O = (2E)-4-hydroxy-3-methylbut-2-enyl diphosphate + 2 reduced [2Fe-2S]-[ferredoxin] + 2 H(+) [RHEA:24488]
  dimethylallyl diphosphate + 2 oxidized [2Fe-2S]-[ferredoxin] + H2O = (2E)-4-hydroxy-3-methylbut-2-enyl diphosphate + 2 reduced [2Fe-2S]-[ferredoxin] + 2 H(+) [RHEA:24825]
